AGORA2 Enterococcus faecalis ERR2221228: Thiamine metabolism
Organism: Enterococcus faecalis ERR2221228
7 reactions and 7 genes.

1. thiazole phosphate synthesis (THZPSN)
   ATP + L-cysteine + 1-deoxy-D-xylulose 5-phosphate + L-tyrosine => 4-Hydroxy-benzyl alcohol + 4-Methyl-5-(2-phosphoethyl)-thiazole + L-alanine + AMP + Carbon dioxide + Water + proton + Diphosphate  (cytosol)
   Genes: unknown genes and (ERR2221228.contigs.RAST.CDS.2259 or ERR2221228.contigs.RAST.CDS.2054)
   MetaNetX MNXR69971

2. thiamine-phosphate diphosphorylase (TMPPP), EC 2.5.1.3
   2-Methyl-4-amino-5-hydroxymethylpyrimidine diphosphate + 4-Methyl-5-(2-phosphoethyl)-thiazole + proton => Diphosphate + Thiamin monophosphate  (cytosol)
   Genes: ERR2221228.contigs.RAST.CDS.2450
   MetaNetX MNXR55960

3. Thiamin Pyrophosphokinase (Ec 2.7.6.2) (TMDPK)
   ATP + Thiamin => AMP + proton + Thiamine diphosphate  (cytosol)
   Genes: ERR2221228.contigs.RAST.CDS.1262
   KEGG R00619; MetaNetX MNXR104886

4. thiaminase (TMN), EC 3.5.99.2
   Water + Thiamin => 4-Amino-5-hydroxymethyl-2-methylpyrimidine + 4-Methyl-5-(2-hydroxyethyl)-thiazole + proton  (cytosol)
   Genes: ERR2221228.contigs.RAST.CDS.2441
   MetaNetX MNXR5106

5. hydroxymethylpyrimidine kinase (ATP) (HMPK1), EC 2.7.1.49
   4-Amino-5-hydroxymethyl-2-methylpyrimidine + ATP => 4-Amino-2-methyl-5-phosphomethylpyrimidine + ADP + proton  (cytosol)
   Genes: ERR2221228.contigs.RAST.CDS.2449
   MetaNetX MNXR2985

6. phosphomethylpyrimidine kinase (PMPK), EC 2.7.4.7
   4-Amino-2-methyl-5-phosphomethylpyrimidine + ATP => 2-Methyl-4-amino-5-hydroxymethylpyrimidine diphosphate + ADP  (cytosol)
   Genes: ERR2221228.contigs.RAST.CDS.2449
   MetaNetX MNXR69768

7. hydroxyethylthiazole kinase (HETZK), EC 2.7.1.50
   4-Methyl-5-(2-hydroxyethyl)-thiazole + ATP => 4-Methyl-5-(2-phosphoethyl)-thiazole + ADP + proton  (cytosol)
   Genes: ERR2221228.contigs.RAST.CDS.2451
   MetaNetX MNXR2946

Genes: ERR2221228.contigs.RAST.CDS.2451, ERR2221228.contigs.RAST.CDS.2449, ERR2221228.contigs.RAST.CDS.2259, ERR2221228.contigs.RAST.CDS.2054, ERR2221228.contigs.RAST.CDS.1262, ERR2221228.contigs.RAST.CDS.2441, ERR2221228.contigs.RAST.CDS.2450